# Galactose metabolism - Williamsia herbipolensis
KEGG pathway whr00052
Organism: Williamsia herbipolensis (Prokaryotes > Bacteria > Actinomycetota > Williamsia)
Derived from the reference map by orthology, which does not show that the pathway is active here.
Class: Metabolism > Carbohydrate metabolism

Galactose degradation, Leloir pathway, galactose => alpha-D-glucose-1P (module M00632, complete in this genome)
1. D-Galactose <=> alpha-D-Galactose (R10619, EC 5.1.3.3). Catalysed by aldose 1-epimerase: OG579_18710.
2. alpha-D-Galactose => alpha-D-Galactose 1-phosphate. ATP + alpha-D-Galactose <=> ADP + alpha-D-Galactose 1-phosphate (R01092, EC 2.7.1.6). Catalysed by galactokinase: galK (OG579_20595).
3. alpha-D-Galactose 1-phosphate + UDP-glucose <=> UDP-alpha-D-galactose + D-Glucose 1-phosphate. UDP-glucose + alpha-D-Galactose 1-phosphate <=> D-Glucose 1-phosphate + UDP-alpha-D-galactose (R00955, EC 2.7.7.12). Catalysed by UDPglucose--hexose-1-phosphate uridylyltransferase: galT (OG579_20600).
4. UDP-alpha-D-galactose <=> UDP-glucose. UDP-glucose <=> UDP-alpha-D-galactose (R00291, EC 5.1.3.2). Catalysed by UDP-glucose 4-epimerase: galE (OG579_01315), OG579_08880.

Further reactions
* UDP-alpha-D-galactose <=> UDP-alpha-D-galactofuranose (R00505, EC 5.4.99.9). Catalysed by UDP-galactopyranose mutase: glf (OG579_11410).
* D-Tagatose 6-phosphate <=> D-Tagatose 1,6-bisphosphate. D-Tagatose 6-phosphate + ATP <=> D-Tagatose 1,6-bisphosphate + ADP (R03236, EC 2.7.1.11). Catalysed by ATP-dependent phosphofructokinase / diphosphate-dependent phosphofructokinase: OG579_05590.
* D-Tagatose 1,6-bisphosphate <=> Glycerone phosphate + D-Glyceraldehyde 3-phosphate (R01069, EC 4.1.2.40). Catalysed by tagatose 1,6-diphosphate aldolase: OG579_15675.
* alpha-D-Glucose <=> alpha-D-Glucose 6-phosphate. ATP + alpha-D-Glucose <=> ADP + alpha-D-Glucose 6-phosphate (R01786, EC 2.7.1.2). Catalysed by glucokinase: OG579_18735, OG579_04425, OG579_06145.
* alpha-D-Galactosyl-(1->3)-1D-myo-inositol <=> D-Galactose + myo-Inositol. alpha-D-Galactosyl-(1->3)-1D-myo-inositol + H2O <=> myo-Inositol + D-Galactose (R01194, EC 3.2.1.22). Catalysed by alpha-galactosidase: OG579_21235.
* Raffinose => Sucrose. Raffinose + H2O <=> D-Galactose + Sucrose (R01103, EC 3.2.1.22). Catalysed by alpha-galactosidase: OG579_21235.
* Sucrose => D-Glucose + D-Fructose. Sucrose + H2O <=> D-Fructose + D-Glucose (R00801, EC 3.2.1.20). Catalysed by alpha-glucosidase: OG579_00345.
* Melibiose => D-Galactose + D-Glucose. Melibiose + H2O <=> D-Galactose + D-Glucose (R01101, EC 3.2.1.22). Catalysed by alpha-galactosidase: OG579_21235.
* Stachyose => D-Galactose + Raffinose. Stachyose + H2O <=> Raffinose + D-Galactose (R03634, EC 3.2.1.22). Catalysed by alpha-galactosidase: OG579_21235.
* D-Gal alpha 1->6D-Gal alpha 1->6D-Glucose => Melibiose + D-Galactose. D-Gal alpha 1->6D-Gal alpha 1->6D-Glucose + H2O <=> D-Galactose + Melibiose (R05549, EC 3.2.1.22). Catalysed by alpha-galactosidase: OG579_21235.
* D-Glucose 1-phosphate <=> UDP-glucose. UTP + D-Glucose 1-phosphate <=> Diphosphate + UDP-glucose (R00289, EC 2.7.7.9). Catalysed by UTP--glucose-1-phosphate uridylyltransferase: OG579_19985.
* D-Glucose 1-phosphate <=> alpha-D-Glucose 6-phosphate (R00959, EC 5.4.2.2). Catalysed by phosphoglucomutase: pgm (OG579_06400).
* 3-beta-D-Galactosyl-sn-glycerol <=> Glycerol + D-Galactose. 3-beta-D-Galactosyl-sn-glycerol + H2O <=> D-Galactose + Glycerol (R01104, EC 3.2.1.22). Catalysed by alpha-galactosidase: OG579_21235.
* Epimelibiose <=> D-Mannose + D-Galactose. Epimelibiose + H2O <=> D-Mannose + D-Galactose (R01329, EC 3.2.1.22). Catalysed by alpha-galactosidase: OG579_21235.
* Melibiitol <=> D-Sorbitol + D-Galactose. Melibiitol + H2O <=> D-Sorbitol + D-Galactose (R02926, EC 3.2.1.22). Catalysed by alpha-galactosidase: OG579_21235.

Modules complete in this genome
* Galactose degradation, Leloir pathway, galactose => alpha-D-glucose-1P (M00632)
* UDP-Gal biosynthesis, Gal => UDP-Gal (M00554)
* UDP-Galf biosynthesis, UDP-Glc => UDP-Galf (M01004)
